Protein homeostasis > ubiquitin-proteasome system > ubiquitin-fold protein conjugation > ubiquitin conjugation (ubiquitylation) > polyubiquitination > Ubc13-Uev1 conjugating E2 complex > component Ubc13
Physcomitrium patens, MapMan bin assignment (PLAZA 5.0)

Identifier: 19.2.2.1.5.1.1
Parent bin: Protein homeostasis > ubiquitin-proteasome system > ubiquitin-fold protein conjugation > ubiquitin conjugation (ubiquitylation) > polyubiquitination > Ubc13-Uev1 conjugating E2 complex

Genes assigned to this bin (4):
LOC112278777, LOC112284345, Pp3c1_29770, Pp3c1_30730
